MapMan bin: Lipid metabolism > sphingolipid metabolism > ceramide biosynthesis > delta-4 sphingolipid desaturase *(DSD)
Species: Solanum tuberosum
Database: MapMan bin assignment (Mercator4 v7, UniTato)
Identifier: 5.3.1.4
Parent bin: Lipid metabolism > sphingolipid metabolism > ceramide biosynthesis

Genes assigned to this bin (1):
- Soltu.DM.10G004910
